Organism: Hydrogenophaga borbori. Proteins placed by automatic annotation (unreviewed entries).

Sub-pathway: pyridoxine 5'-phosphate from D-erythrose 4-phosphate
Step 3 of 5: phosphoserine transaminase (EC 2.6.1.52). Genes: serC (DY262_03445, A0A372EMF2)
  O-phospho-L-serine + 2-oxoglutarate = 3-phosphooxypyruvate + L-glutamate [RHEA:14329]
  4-(phosphooxy)-L-threonine + 2-oxoglutarate = (R)-3-hydroxy-2-oxo-4-phosphooxybutanoate + L-glutamate [RHEA:16573]
Step 5 of 5: pyridoxine 5'-phosphate synthase (EC 2.6.99.2). Genes: pdxJ (DY262_13385, A0A372EIG1)
  3-amino-2-oxopropyl phosphate + 1-deoxy-D-xylulose 5-phosphate = pyridoxine 5'-phosphate + phosphate + 2 H2O + H(+) [RHEA:15265]

Pathway: pyridoxine 5'-phosphate biosynthesis (cofactor biosynthesis) in Hydrogenophaga borbori.
